# Vesicle trafficking > Golgi-ER retrograde trafficking > Coat protein I (COPI) coatomer machinery > coat protein complex > subunit beta2

Organism: Calamus simplicifolius
Source: MapMan bin assignment (PLAZA 5.0)

Genes assigned to this bin (3):
- CALSI_Maker00008825
- CALSI_Maker00021145
- CALSI_Maker00004017

Identifier: 22.2.1.1.2
Parent bin: Vesicle trafficking > Golgi-ER retrograde trafficking > Coat protein I (COPI) coatomer machinery > coat protein complex
